# Peroxisome - Shewanella maritima
KEGG pathway smai04146
Organism: Shewanella maritima (Prokaryotes > Bacteria > other Gammaproteobacteria > Shewanella)
Derived from the reference map by orthology, which does not show that the pathway is active here.
Class: Cellular Processes > Transport and catabolism

Peroxisomes are essential organelles that play a key role in redox signalling and lipid homeostasis. They contribute to many crucial metabolic processes such as fatty acid oxidation, biosynthesis of ether lipids and free radical detoxification. The biogenesis of peroxisomes starts with the early peroxins PEX3, PEX16 and PEX19 and proceeds via several steps. The import of membrane proteins into peroxisomes needs PEX19 for recognition, targeting and insertion via docking at PEX3. Matrix proteins in the cytosol are recognized by peroxisomal targeting signals (PTS) and transported to the docking complex at the peroxisomal membrane. Peroxisomes' deficiencies lead to severe and often fatal inherited peroxisomal disorders (PD). PDs are usually classified in two groups. The first group is disorders of peroxisome biogenesis which include Zellweger syndrome, and the second group is single peroxisomal enzyme deficiencies.

## Genes
- EXU30_05885: long-chain fatty acid--CoA ligase [K01897; EC 6.2.1.3]
- EXU30_10750: long-chain fatty acid--CoA ligase [K01897; EC 6.2.1.3]
- EXU30_12560: AMP-dependent synthetase [K01897; EC 6.2.1.3]
- EXU30_16005: long-chain fatty acid--CoA ligase [K01897; EC 6.2.1.3]
- fadD (EXU30_18900): long-chain-fatty-acid--CoA ligase FadD [K01897; EC 6.2.1.3]
- EXU30_12875: alanine--glyoxylate aminotransferase family protein [K00830; EC 2.6.1.44, 2.6.1.45, 2.6.1.51]
- EXU30_19160: NADP-dependent isocitrate dehydrogenase [K00031; EC 1.1.1.42]
- EXU30_15760: hydroxymethylglutaryl-CoA lyase [K01640; EC 4.1.3.4]
- EXU30_07540: catalase [K03781; EC 1.11.1.6]
- sodB (EXU30_18965): superoxide dismutase [Fe] [K04564; EC 1.15.1.1]
